Organism: Paraburkholderia lycopersici. Proteins placed by automatic annotation (unreviewed entries).

Sub-pathway: phosphatidate from CDP-diacylglycerol
Step 1 of 1: CDP-diacylglycerol diphosphatase (EC 3.6.1.26). Genes: SAMN05421548_104224 (A0A1G6JDK5)
  a CDP-1,2-diacyl-sn-glycerol + H2O = a 1,2-diacyl-sn-glycero-3-phosphate + CMP + 2 H(+) [RHEA:15221]

Pathway: CDP-diacylglycerol degradation (phospholipid metabolism) in Paraburkholderia lycopersici.
